One subsystem of EMBL GEMs Sinomonas mesophila MPKL 26, a genome-scale metabolic model of Sinomonas mesophila MPKL 26: 4 reactions and 4 genes.
The model file names no subsystems; reactions are grouped by the subsystem or pathway that their identifiers have in BiGG, VMH, KEGG or MetaCyc, so a group may be only a fragment of its pathway.

1. Acyl Carrier Protein Synthase, EC 3.6.1.-
   CoA + H2O => 2 H+ + Pantetheine 4'-phosphate + Adenosine 3',5'-bisphosphate  (cytosol)
   Genes: WP_077489013.1

2. 2C-methyl-D-erythritol 2,4 cyclodiphosphate dehydratase
   2-C-methyl-D-erythritol 2,4-cyclodiphosphate + H+ + Ferredoxin (reduced form 4:2) => 1-hydroxy-2-methyl-2-(E)-butenyl 4-diphosphate + H2O + Ferredoxin (oxidized form 4:2)  (cytosol)
   Genes: WP_077489167.1

3. Phosphopantothenate-cysteine ligase, EC 6.3.2.5
   D-4'-Phosphopantothenate + CTP + L-Cysteine => N-((R)-4-Phosphopantothenoyl)-L-cysteine + CDP + H+ + Phosphate  (cytosol)
   Genes: WP_077487877.1

4. Protoporphyrinogen oxidase (anaerobic, FAD)
   3 FAD + Protoporphyrinogen IX => 3 FADH2 + Protoporphyrin  (cytosol)
   Genes: WP_077488847.1

Subsystem: Vitamins and Cofactor Biosynthesis